Organism: Solanum lycopersicum
Source: MapMan bin assignment (MapMan store resource 539)

Genes assigned to this bin (2):
- LOC101257623 (galactinol--sucrose galactosyltransferase)
- LOC101262300 (galactinol--sucrose galactosyltransferase-like)

MapMan bin: Carbohydrate metabolism > oligosaccharide metabolism > raffinose synthase
Identifier: 3.4.3
Parent bin: Carbohydrate metabolism > oligosaccharide metabolism
